L-alanine degradation via transaminase pathway in Nelumbo nucifera

Class: Amino-acid degradation. Proteins placed by automatic annotation (unreviewed entries).

Sub-pathway: pyruvate from L-alanine
Step 1 of 1: alanine--glyoxylate transaminase (EC 2.6.1.44); glycine transaminase (EC 2.6.1.4). Genes: LOC104593113 (A0A1U7ZQV1)
  glyoxylate + L-alanine = glycine + pyruvate [RHEA:24248]
  glycine + 2-oxoglutarate = glyoxylate + L-glutamate [RHEA:14089]

Not placed at a step:
Other members. Genes: LOC104600451 (A0A1U8A957), LOC104609254 (A0A1U8BBC0), LOC104591470 (A0A1U8Q0K8), HUJ06_005120 (A0A822YPF9), HUJ06_002389 (A0A822ZLB6), HUJ06_019134 (A0A822ZWD0)
